Xylene degradation - Sinorhizobium numidicum
KEGG pathway enu00622
Organism: Sinorhizobium numidicum (Prokaryotes > Bacteria > Alphaproteobacteria > Sinorhizobium)
The steps and any description are KEGG's general ones. This genome's genes are matched to them by orthology.
Class: Metabolism > Xenobiotics biodegradation and metabolism

Reactions
  4-Methylcatechol => 2-Hydroxy-5-methyl-cis,cis-muconic semialdehyde. 4-Methylcatechol + Oxygen <=> 2-Hydroxy-5-methyl-cis,cis-muconic semialdehyde (R05295, EC 1.13.11.2). Catalysed by catechol 2,3-dioxygenase: PYH37_003221.
  2-Hydroxy-5-methyl-cis,cis-muconate <=> 2-Oxo-5-methyl-cis-muconate (R05389, EC 5.3.2.6). Catalysed by 4-oxalocrotonate tautomerase: PYH37_004355, PYH37_000998.
  2,3-Dihydroxytoluene => 2-Hydroxy-6-keto-2,4-heptadienoate. 2,3-Dihydroxytoluene + Oxygen <=> 2-Hydroxy-6-keto-2,4-heptadienoate (R04089, EC 1.13.11.2). Catalysed by catechol 2,3-dioxygenase: PYH37_003221.
